Organism: Brachypodium distachyon
Source: MapMan bin assignment (PLAZA 5.0)

Genes assigned to this bin (2):
- LOC100826253 (ubiquitin carboxyl-terminal hydrolase 23)
- LOC100826635 (ubiquitin carboxyl-terminal hydrolase 23)

MapMan bin: Protein homeostasis > ubiquitin-proteasome system > ubiquitin-fold protein deconjugation > ubiquitin deconjugation > UBP deubiquitinase activities > deubiquitinase (UBP23)
Identifier: 19.2.3.1.1.8
Parent bin: Protein homeostasis > ubiquitin-proteasome system > ubiquitin-fold protein deconjugation > ubiquitin deconjugation > UBP deubiquitinase activities
